285080.3 (emmamglass/ProbioticsAndWomensHealth): Fluorobenzoate degradation
Organism: Cellulomonas septica
7 reactions and 5 genes.
The model file names no subsystems; reactions are grouped by the subsystem or pathway that their identifiers have in BiGG, VMH, KEGG or MetaCyc, so a group may be only a fragment of its pathway.
Identifiers like mym:A176_007673 are KEGG genes, often of other species, which seem to stand in for this genome's matching genes.

- 5-Fluoromuconolactone + H2O <-> F- + 2 H+ + Maleylacetate in the cytosol. 5-fluoromuconolactone lactonohydrolase (EC 3.1.1.45), encoded by mym:A176_007673 or bop:AXW83_05005 or dko:I596_360 or mphl:MPHLCCUG_00751.
- 4-Fluoromuconolactone + H2O <-> 2 H+ + F- + Maleylacetate in the cytosol. 4-fluoromuconolactone lactonohydrolase (EC 3.1.1.45), encoded by mym:A176_007673 or bop:AXW83_05005 or dko:I596_360 or mphl:MPHLCCUG_00751.
- 4-Fluorobenzoate + NADH + O2 + H+ <-> 4-Fluorocyclohexadiene-cis,cis-1,2-diol-1-carboxylate + NAD in the cytosol. 4-fluorobenzoate,NADH:oxygen oxidoreductase (1,2-hydroxylating) (EC 1.14.12.10), encoded by rain:Rai3103_09955.
- 2-Fluorobenzoate + NADH + O2 + H+ <-> 2-Fluorocyclohexadiene-cis,cis-1,2-diol-1-carboxylate + NAD in the cytosol. 2-fluorobenzoate,NADH:oxygen oxidoreductase (1,2-hydroxylating) (EC 1.14.12.10), encoded by rain:Rai3103_09955.
- 3-Fluorobenzoate + NADH + O2 + H+ <-> 3-Fluorocyclohexadiene-cis,cis-1,2-diol-1-carboxylate + NAD in the cytosol. 3-fluorobenzoate,NADH:oxygen oxidoreductase (1,2-hydroxylating) (EC 1.14.12.10), encoded by rain:Rai3103_09955.
- NADH + O2 + H+ + 2-Fluorobenzoate <-> 6-Fluorocyclohexadiene-cis,cis-1,2-diol-1-carboxylate + NAD in the cytosol. 2-fluorobenzoate,NADH:oxygen oxidoreductase (1,2-hydroxylating) (EC 1.14.12.10), encoded by rain:Rai3103_09955.
- NADH + O2 + H+ + 3-Fluorobenzoate <-> 5-Fluorocyclohexadiene-cis,cis-1,2-diol-1-carboxylate + NAD in the cytosol. 3-fluorobenzoate,NADH:oxygen oxidoreductase (1,2-hydroxylating) (EC 1.14.12.10), encoded by rain:Rai3103_09955.

Genes: mym:A176_007673, bop:AXW83_05005, dko:I596_360, mphl:MPHLCCUG_00751, rain:Rai3103_09955